# Carbohydrate metabolism > starch metabolism > degradation > sugar translocation > glucose transporter (GlcT)

Organism: Chenopodium quinoa
Source: MapMan bin assignment (MapMan store resource 546)

Genes assigned to this bin (2):
- aur62023288-ra
- aur62043934-ra

Identifier: 3.2.3.4.2
Parent bin: Carbohydrate metabolism > starch metabolism > degradation > sugar translocation
